Organism: Streptomyces populi. Proteins placed by automatic annotation (unreviewed entries).

Member. Genes: hypF (CW362_18745, A0A2I0SNQ9)
  C-terminal L-cysteinyl-[HypE protein] + carbamoyl phosphate + ATP + H2O = C-terminal S-carboxamide-L-cysteinyl-[HypE protein] + AMP + phosphate + diphosphate + H(+) [RHEA:55636]

Pathway: [NiFe] hydrogenase maturation (protein modification) in Streptomyces populi.
